# Vancomycin resistance - Sulfurihydrogenibium sp. YO3AOP1
KEGG pathway sul01502
Organism: Sulfurihydrogenibium sp. YO3AOP1 (Prokaryotes > Bacteria > Aquificota > Sulfurihydrogenibium)
Derived from the reference map by orthology, which does not show that the pathway is active here.
Class: Human Diseases > Drug resistance: antimicrobial

Vancomycin (VCM) is a glycopeptide antibiotic agent that inhibits the synthesis of peptidolgycan in the production of bacterial cell walls. It is active in most Gram-positive bacteria and acts by binding to the D-Ala-D-Ala C-terminus of pentapeptide, thus blocking the addition of subunits to the peptidoglycan backbone. The resistance to VCM was first described among enterococci in the late 1980s in Europe. Subsequently, vancomycin-resistant enteococci (VRE) have been observed in many countries. The genes encoding resistance are carried on plasmids that can tranfer themselves from cell to cell and on tranponsons that can jump from plamids to the chromosome. Up to now, at least six resistance operon types are characterized, namely VanA, VanB, VanC, VanD, VanE and VanG. The VanA and VanB operons are detected on plasmids or in the chromosome, whereas the rest are found in the chromosome. In addition, Streptomyces, which is non-pathogenic, non-glycopeptide-producing actinomycete, also shows high-level resistance to VCM. In Streptomyces, novel genes (vanK and vanJ) are characterized with no counterparts found in the resistance clusters of pathogenic bacteria. The expression of vancomycin resistance pathway is induced by the VanS-VanR two component system, and D-Ala-D-Lac or D-Ala-D-Ser dipsipeptides are formed in place of D-Ala-D-Ala dipeptide. Thus, VCM cannot bind to pentadepsipeptide[D-Lac] or pentadepsipeptide[D-Ser]. The D-Ala-D-Lac variation shows high levels of resistance to VCM, especially in VanA type, wheras the D-Ala-D-Ser variation shows low levels of resistance. The modified pepidoglycan can interact with cross-linking enzymes (PBPs), thus cell wall is successfully formed.

Genes
SYO3AOP1_0420: D-alanine/D-alanine ligase [K01921; EC 6.3.2.4]
SYO3AOP1_0198: alanine racemase [K01775; EC 5.1.1.1]
SYO3AOP1_0203: UDP-N-acetylmuramoylalanyl-D-glutamyl-2,6-diaminopimelate/D-alanyl-D-alanyl ligase [K01929; EC 6.3.2.10]
SYO3AOP1_1036: phospho-N-acetylmuramoyl-pentapeptide-transferase [K01000; EC 2.7.8.13]
SYO3AOP1_0418: UDP-N-acetylglucosamine--N-acetylmuramyl-(pentapeptide) pyrophosphoryl-undecaprenol N-acetylglucosamine transferase [K02563; EC 2.4.1.227]
